Protoheme biosynthesis in Kingella kingae ATCC 23330

Class: Porphyrin-containing compound metabolism. Proteins placed by automatic annotation (unreviewed entries).

Sub-pathway: protoheme from protoporphyrin-IX
Step 1 of 1: protoporphyrin ferrochelatase (EC 4.98.1.1); coproporphyrin ferrochelatase (EC 4.99.1.9). Genes: hemH (HMPREF0476_0970, F5S6Y7)
  heme b + 2 H(+) = protoporphyrin IX + Fe(2+) [RHEA:22584]
  Fe-coproporphyrin III + 2 H(+) = coproporphyrin III + Fe(2+) [RHEA:49572]

Not placed at a step:
Other members. Genes: hemY (HMPREF0476_0811, F5S6H8)
